Ubiquinone biosynthesis in Campylobacter gracilis RM3268

Class: Cofactor biosynthesis. Proteins placed by automatic annotation (unreviewed entries).

Member: demethylmenaquinone methyltransferase (EC 2.1.1.163). Genes: ubiE (CAMGR0001_2534, C8PEP5)
  a 2-demethylmenaquinol + S-adenosyl-L-methionine = a menaquinol + S-adenosyl-L-homocysteine + H(+) [RHEA:42640]
